Coenzyme A biosynthesis in Methanospirillum lacunae

Class: Cofactor biosynthesis. Proteins placed by automatic annotation (unreviewed entries).

Sub-pathway: CoA from (R)-pantothenate
Step 3 of 5: phosphopantothenoylcysteine decarboxylase (EC 4.1.1.36); phosphopantothenate--cysteine ligase (CTP) (EC 6.3.2.5). Genes: coaBC (DK846_02535, A0A2V2N125)
  N-[(R)-4-phosphopantothenoyl]-L-cysteine + H(+) = (R)-4'-phosphopantetheine + CO2 [RHEA:16793]
  (R)-4'-phosphopantothenate + L-cysteine + CTP = N-[(R)-4-phosphopantothenoyl]-L-cysteine + CMP + diphosphate + H(+) [RHEA:19397]
Step 4 of 5: pantetheine-phosphate adenylyltransferase (EC 2.7.7.3). Genes: coaD (DK846_02350, A0A2V2N1J6)
  (R)-4'-phosphopantetheine + ATP + H(+) = 3'-dephospho-CoA + diphosphate [RHEA:19801]

Not placed at a step:
Member: aspartate 1-decarboxylase (EC 4.1.1.11); tyrosine decarboxylase (EC 4.1.1.25). Genes: mfnA (DK846_08445, A0A2V2N8U5)
  L-aspartate + H(+) = beta-alanine + CO2 [RHEA:19497]
  L-tyrosine + H(+) = tyramine + CO2 [RHEA:14345]
Member: 4-phosphopantoate--beta-alanine ligase (EC 6.3.2.36). Genes: DK846_02525 (A0A2V2N1N0)
  (R)-4-phosphopantoate + beta-alanine + ATP = (R)-4'-phosphopantothenate + AMP + diphosphate + H(+) [RHEA:27930]
Member: pantoate kinase (EC 2.7.1.169). Genes: DK846_02530 (A0A2V2NFG2)
  (R)-pantoate + ATP = (R)-4-phosphopantoate + ADP + H(+) [RHEA:28246]
Member: GTP-dependent dephospho-CoA kinase (EC 2.7.1.237). Genes: DK846_08045 (A0A2V2N020)
  3'-dephospho-CoA + GTP = GDP + CoA + H(+) [RHEA:61156]
